One subsystem of AGORA2 Providencia rettgeri Dmel1, a genome-scale metabolic model of Providencia rettgeri Dmel1, version 2.01: 5 reactions and 8 genes.
Reactions are grouped by the subsystem they have in other AGORA2 strains.

1. Dimethylallyltranstransferase, EC 2.5.1.1
   Dimethylallyl diphosphate + Isopentenyl diphosphate → Geranyl diphosphate + Diphosphate  (cytoplasm)
   Genes: (OOC_RS17920 or WP_004914574.1) and unknown genes and (ispB or OOC_RS03395)

2. Geranyltranstransferase, EC 2.5.1.10
   Geranyl diphosphate + Isopentenyl diphosphate → Farnesyl diphosphate + Diphosphate  (cytoplasm)
   Genes: (unknown gene and (OOC_RS17920 or WP_004914574.1) and unknown gene and (ispB or OOC_RS03395)) or WP_004914574.1 or OOC_RS17920

3. Farnesyltranstransferase, EC 2.5.1.29
   Farnesyl diphosphate + Isopentenyl diphosphate → 2-trans,6-trans,10-trans-geranylgeranyl diphosphate(3-) + Diphosphate  (cytoplasm)
   Genes: ispB or OOC_RS03395

4. Farnesyltranstransferase (Trans, Trans, Cis-Geranylgeranyl Diphosphate-Generating), EC 2.5.1.-
   Farnesyl diphosphate + Isopentenyl diphosphate → Diphosphate + trans,trans,cis-Geranylgeranyl diphosphate  (cytoplasm)
   Genes: OOC_RS06465

5. Squalene epoxidase (nad[c])
   H+ + NADH + O2 + squalene → (S)-2,3-epoxysqualene + H2O + NAD+  (cytoplasm)
   Genes: WP_004910437.1 or sodA or sodC

Genes: OOC_RS17920, WP_004914574.1, ispB, OOC_RS03395, OOC_RS06465, WP_004910437.1, sodA, sodC

Subsystem: Cholesterol metabolism